Tricarboxylic acid cycle in Methanolobus vulcani

Class: Carbohydrate metabolism. Proteins placed by automatic annotation (unreviewed entries).

Sub-pathway: isocitrate from oxaloacetate
Step 1 of 2: citrate synthase (unknown stereospecificity) (EC 2.3.3.16); citrate (Si)-synthase (EC 2.3.3.1). Genes: SAMN04488589_0032 (A0A7Z7AXG6), FKV42_03480 (A0A7Z8P2Y3)
  oxaloacetate + acetyl-CoA + H2O = citrate + CoA + H(+) [RHEA:16845]
